DUMP biosynthesis in Idiomarina tyrosinivorans

Class: Pyrimidine metabolism. Proteins placed by automatic annotation (unreviewed entries).

Sub-pathway: dUMP from dCTP (dUTP route)
Step 1 of 2: dCTP deaminase (EC 3.5.4.13). Genes: dcd (CWI84_00075, A0A432ZTJ3)
  dCTP + H2O + H(+) = dUTP + NH4(+) [RHEA:22680]
Step 2 of 2: dUTP diphosphatase (EC 3.6.1.23). Genes: dut (CWI84_03215, A0A432ZT74)
  dUTP + H2O = dUMP + diphosphate + H(+) [RHEA:10248]
